Gut microbiome atlas model msp_0173: Flavone and flavonol biosynthesis
Organism: Christensenellaceae bacterium Phil1 & [Clostridium] sp. CAG:226 (metagenomic species pangenome msp_0173)
3 reactions.
The model file names no subsystems; reactions are grouped by the subsystem or pathway that their identifiers have in BiGG, VMH, KEGG or MetaCyc, so a group may be only a fragment of its pathway.

1. S-adenosyl-L-methionine:myricetin O-methyltransferase (rxn04630), EC 2.1.1.149
   S-Adenosyl-L-methionine + Myricetin → S-Adenosyl-homocysteine + H+ + Laricitrin  (cytosol)

2. S-adenosyl-L-methionine:myricetin O-methyltransferase (rxn04631), EC 2.1.1.149
   S-Adenosyl-L-methionine + Laricitrin → S-Adenosyl-homocysteine + H+ + Syringetin  (cytosol)

3. beta-D-glucuronoside glucuronosohydrolase (rxn11513), EC 3.2.1.31
   H2O + Luteolin 7-O-[beta-D-glucuronosyl-(1->2)-beta-D-glucuronide]-4'-O-beta-D- glucuronide → Glucuronate + Luteolin 7-O-beta-D-diglucuronide  (cytosol)